Peptidoglycan biosynthesis I

Organism: Oryza rufipogon
Source: Plant Reactome R-ORU-1119436

Inferred computationally, by protein orthology, from the curated rice pathway; names of forms and residue numbers follow that pathway's proteins.

Parent pathway: Carbohydrate metabolism

Steps (the source gives no order):

(1) UDP-N-acetylglucosamine 1-carboxyvinyltransferase
Equation: UDP-GlcNAc + PEP -> UDP-GlcNAc-enolpyruvate + Pi
Compartment: cytosol
Catalyst: ORUFI02G16720, UDP-N-acetylglucosamine 1-carboxyvinyltransferase activity (EC 2.5.1.7)
Where:
  UDP-GlcNAc = UDP-N-acetyl-alpha-D-glucosamine(2-)
  PEP = phosphonatoenolpyruvate
  UDP-GlcNAc-enolpyruvate = UDP-N-acetyl-3-O-(1-carboxyvinyl)-D-glucosamine

(2) D-alanine--D-alanine ligase
Equation: 2 D-Ala [cytosol] + ATP [cytosol] -> D-alanyl-D-alanine [cytoplasm] + Pi [cytosol] + ADP [cytosol]
Catalyst: D-alanine--D-alanine ligase [cytosol], D-alanine-D-alanine ligase activity (EC 6.3.2.4)
Where:
  D-Ala = D-alanine
  D-alanine--D-alanine ligase = any of ORUFI01G06920, ORUFI07G28140

Participating genes (3): ORUFI01G06920, ORUFI02G16720, ORUFI07G28140